Isopentenyl diphosphate biosynthesis via DXP pathway in Caenimonas koreensis DSM 17982

Class: Isoprenoid biosynthesis. Proteins placed by automatic annotation (unreviewed entries).

Sub-pathway: isopentenyl diphosphate from 1-deoxy-D-xylulose 5-phosphate
Step 1 of 6: 1-deoxy-D-xylulose-5-phosphate reductoisomerase (EC 1.1.1.267). Genes: dxr (GHT07_12800, A0A844B4M0)
  2-C-methyl-D-erythritol 4-phosphate + NADP(+) = 1-deoxy-D-xylulose 5-phosphate + NADPH + H(+) [RHEA:13717]
Step 2 of 6: 2-C-methyl-D-erythritol 4-phosphate cytidylyltransferase (EC 2.7.7.60). Genes: ispD (GHT07_12925, A0A844AUX0)
  2-C-methyl-D-erythritol 4-phosphate + CTP + H(+) = 4-CDP-2-C-methyl-D-erythritol + diphosphate [RHEA:13429]
Step 3 of 6: 4-(cytidine 5'-diphospho)-2-C-methyl-D-erythritol kinase (EC 2.7.1.148). Genes: ispE (GHT07_13960, A0A844B0Z2)
  4-CDP-2-C-methyl-D-erythritol + ATP = 4-CDP-2-C-methyl-D-erythritol 2-phosphate + ADP + H(+) [RHEA:18437]
Step 4 of 6: 2-C-methyl-D-erythritol 2,4-cyclodiphosphate synthase (EC 4.6.1.12). Genes: ispF (GHT07_12920, A0A844AVR3)
  4-CDP-2-C-methyl-D-erythritol 2-phosphate = 2-C-methyl-D-erythritol 2,4-cyclic diphosphate + CMP [RHEA:23864]
Step 5 of 6: (E)-4-hydroxy-3-methylbut-2-enyl-diphosphate synthase (flavodoxin) (EC 1.17.7.3). Genes: ispG (GHT07_00700, A0A844AP34)
  (2E)-4-hydroxy-3-methylbut-2-enyl diphosphate + oxidized [flavodoxin] + H2O + 2 H(+) = 2-C-methyl-D-erythritol 2,4-cyclic diphosphate + reduced [flavodoxin] [RHEA:43604]
Step 6 of 6: 4-hydroxy-3-methylbut-2-enyl diphosphate reductase (EC 1.17.7.4). Genes: ispH (GHT07_03315, A0A844AQL2)
  isopentenyl diphosphate + 2 oxidized [2Fe-2S]-[ferredoxin] + H2O = (2E)-4-hydroxy-3-methylbut-2-enyl diphosphate + 2 reduced [2Fe-2S]-[ferredoxin] + 2 H(+) [RHEA:24488]
  dimethylallyl diphosphate + 2 oxidized [2Fe-2S]-[ferredoxin] + H2O = (2E)-4-hydroxy-3-methylbut-2-enyl diphosphate + 2 reduced [2Fe-2S]-[ferredoxin] + 2 H(+) [RHEA:24825]
